# RNA biosynthesis > transcriptional regulation > transcriptional co-activator (P15)

Organism: Setaria italica
Source: MapMan bin assignment (PLAZA 5.0)

Genes assigned to this bin (2):
- Seita.5G288400
- Seita.1G192300

Identifier: 15.5.53
Parent bin: RNA biosynthesis > transcriptional regulation
